RNA biosynthesis > RNA polymerase II-dependent transcription > transcription initiation > TFIIf basal transcription factor heterodimer > subunit beta
Sorghum bicolor, MapMan bin assignment (PLAZA 5.0)

Identifier: 15.3.3.4.2
Parent bin: RNA biosynthesis > RNA polymerase II-dependent transcription > transcription initiation > TFIIf basal transcription factor heterodimer

Genes assigned to this bin (1):
- LOC8080095 (general transcription factor IIF subunit 2)
